Membrane Lipid Metabolism in Sulfuritalea hydrogenivorans sk43H DSM 22779
Subsystem of EMBL GEMs Sulfuritalea hydrogenivorans sk43H DSM 22779, a genome-scale metabolic model of Sulfuritalea hydrogenivorans sk43H DSM 22779. It holds 54 reactions and 35 genes.
The model file names no subsystems; reactions are grouped by the subsystem or pathway that their identifiers have in BiGG, VMH, KEGG or MetaCyc, so a group may be only a fragment of its pathway.

1. Acyl-CoA dehydrogenase (butanoyl-CoA) (ACOAD1f), EC 1.3.99.3
   Butanoyl-CoA + Flavin adenine dinucleotide oxidized <-> Crotonoyl-CoA + Flavin adenine dinucleotide reduced  (cytosol)
   Genes: WP_041096890.1 or WP_041098260.1 or WP_041098271.1 or WP_041098322.1 or WP_041099402.1 or WP_041099403.1 or WP_041101304.1

2. 3-hydroxyacyl-CoA dehydratase (3-hydroxybutanoyl-CoA) (ECOAH1), EC 4.2.1.55
   (S)-3-Hydroxybutanoyl-CoA <-> Crotonoyl-CoA + H2O  (cytosol)
   Genes: WP_041096201.1 or WP_041097743.1 or WP_041097914.1 or WP_041098456.1 or WP_041098567.1 or WP_041099045.1 or WP_041100391.1 or WP_041101151.1

3. Acyl-CoA dehydrogenase (hexanoyl-CoA) (ACOAD2f), EC 1.3.99.3
   Flavin adenine dinucleotide oxidized + Hexanoyl-CoA (n-C6:0CoA) <-> Flavin adenine dinucleotide reduced + Trans-Hex-2-enoyl-CoA  (cytosol)
   Genes: WP_041096890.1 or WP_041098260.1 or WP_041098271.1 or WP_041098322.1 or WP_041099402.1 or WP_041099403.1 or WP_041101304.1

4. 3-hydroxyacyl-CoA dehydratase (3-hydroxyhexanoyl-CoA) (ECOAH2), EC 4.2.1.74
   (S)-3-Hydroxyhexanoyl-CoA <-> H2O + Trans-Hex-2-enoyl-CoA  (cytosol)
   Genes: WP_041096201.1 or WP_041097914.1 or WP_041098456.1 or WP_041098567.1 or WP_041099045.1 or WP_041100391.1 or WP_041101151.1

5. Acyl-CoA dehydrogenase (octanoyl-CoA) (ACOAD3f), EC 1.3.99.3
   Flavin adenine dinucleotide oxidized + Octanoyl-CoA (n-C8:0CoA) <-> Flavin adenine dinucleotide reduced + Trans-Oct-2-enoyl-CoA  (cytosol)
   Genes: WP_041098260.1 or WP_041098271.1 or WP_041098322.1 or WP_041099402.1 or WP_041099403.1 or WP_041101304.1

6. 3-hydroxyacyl-CoA dehydratase (3-hydroxyoctanoyl-CoA) (ECOAH3), EC 4.2.1.74
   (S)-3-Hydroxyoctanoyl-CoA <-> H2O + Trans-Oct-2-enoyl-CoA  (cytosol)
   Genes: WP_041096201.1 or WP_041097914.1 or WP_041098456.1 or WP_041098567.1 or WP_041099045.1 or WP_041100391.1 or WP_041101151.1

7. Acyl-CoA dehydrogenase (dodecanoyl-CoA) (ACOAD5f), EC 1.3.99.3
   Dodecanoyl-CoA (n-C12:0CoA) + Flavin adenine dinucleotide oxidized -> Trans-Dodec-2-enoyl-CoA + Flavin adenine dinucleotide reduced  (cytosol)
   Genes: WP_041098260.1 or WP_041098271.1 or WP_041098322.1 or WP_041099402.1 or WP_041099403.1 or WP_041101304.1

8. 3-hydroxyacyl-CoA dehydratase (3-hydroxydodecanoyl-CoA) (ECOAH5), EC 4.2.1.74
   (S)-3-Hydroxydodecanoyl-CoA <-> Trans-Dodec-2-enoyl-CoA + H2O  (cytosol)
   Genes: WP_041096201.1 or WP_041097914.1 or WP_041098456.1 or WP_041098567.1 or WP_041099045.1 or WP_041100391.1 or WP_041101151.1

9. Acyl-CoA dehydrogenase (tetradecanoyl-CoA) (ACOAD6f), EC 1.3.99.3
   Flavin adenine dinucleotide oxidized + Tetradecanoyl-CoA (n-C14:0CoA) <-> Flavin adenine dinucleotide reduced + Trans-Tetradec-2-enoyl-CoA  (cytosol)
   Genes: WP_041098260.1 or WP_041098271.1 or WP_041098322.1 or WP_041099402.1 or WP_041099403.1 or WP_041101304.1

10. 3-cis-2-trans-enoyl-CoA isomerase (CTECOAI6), EC 5.3.3.8
   Tetradecenoyl-CoA (n-C14:1CoA) <-> Trans-Tetradec-2-enoyl-CoA  (cytosol)
   Genes: WP_041097914.1 or WP_041098456.1 or WP_041098567.1 or WP_041099045.1 or WP_041101151.1 or WP_052473288.1

11. 3-hydroxyacyl-CoA dehydratase (3-hydroxytetradecanoyl-CoA) (ECOAH6), EC 4.2.1.74
   (S)-3-Hydroxytetradecanoyl-CoA <-> H2O + Trans-Tetradec-2-enoyl-CoA  (cytosol)
   Genes: WP_041096201.1 or WP_041097914.1 or WP_041098456.1 or WP_041098567.1 or WP_041099045.1 or WP_041100391.1 or WP_041101151.1

12. Acyl-CoA dehydrogenase (octadecanoyl-CoA) (ACOAD8f)
   Flavin adenine dinucleotide oxidized + Stearoyl-CoA (n-C18:0CoA) <-> Flavin adenine dinucleotide reduced + Trans-Octadec-2-enoyl-CoA  (cytosol)
   Genes: WP_041098260.1 or WP_041098271.1 or WP_041098322.1 or WP_041099402.1 or WP_041099403.1 or WP_041101304.1

13. 3-cis-2-trans-enoyl-CoA isomerase (CTECOAI8), EC 5.3.3.8
   Octadecenoyl-CoA (n-C18:1CoA) <-> Trans-Octadec-2-enoyl-CoA  (cytosol)
   Genes: WP_041097914.1 or WP_041098456.1 or WP_041098567.1 or WP_041099045.1 or WP_041101151.1 or WP_052473288.1

14. 3-hydroxyacyl-CoA dehydratase (3-hydroxyoctadecanoyl-CoA) (ECOAH8), EC 4.2.1.134
   (S)-3-Hydroxyoctadecanoyl-CoA <-> H2O + Trans-Octadec-2-enoyl-CoA  (cytosol)
   Genes: WP_041096201.1 or WP_041097914.1 or WP_041098456.1 or WP_041098567.1 or WP_041099045.1 or WP_041101151.1

15. 3-cis-2-trans-enoyl-CoA isomerase (CTECOAI7), EC 5.3.3.8
   Hexadecenoyl-CoA (n-C16:1CoA) <-> Trans-Hexadec-2-enoyl-CoA  (cytosol)
   Genes: WP_041097914.1 or WP_041098456.1 or WP_041098567.1 or WP_041099045.1 or WP_041101151.1 or WP_052473288.1

16. Acyl-CoA dehydrogenase (hexadecanoyl-CoA) (ACOAD7f), EC 1.3.99.3
   Flavin adenine dinucleotide oxidized + Palmitoyl-CoA (n-C16:0CoA) <-> Flavin adenine dinucleotide reduced + Trans-Hexadec-2-enoyl-CoA  (cytosol)
   Genes: WP_041098260.1 or WP_041098271.1 or WP_041098322.1 or WP_041099402.1 or WP_041099403.1 or WP_041101304.1

17. 3-hydroxyacyl-CoA dehydratase (3-hydroxyhexadecanoyl-CoA) (ECOAH7), EC 4.2.1.74
   (S)-3-Hydroxyhexadecanoyl-CoA <-> H2O + Trans-Hexadec-2-enoyl-CoA  (cytosol)
   Genes: WP_041096201.1 or WP_041097914.1 or WP_041098456.1 or WP_041098567.1 or WP_041099045.1 or WP_041100391.1 or WP_041101151.1

18. Acetyl-CoA C-acetyltransferase (ACACT1r), EC 2.3.1.9
   2 Acetyl-CoA <-> Acetoacetyl-CoA + Coenzyme A  (cytosol)
   Genes: WP_041096227.1 or WP_041096687.1 or WP_041097741.1 or WP_041098264.1 or WP_041100093.1

19. 3-hydroxyacyl-CoA dehydrogenase (acetoacetyl-CoA) (HACD1), EC 1.1.1.35
   Acetoacetyl-CoA + H+ + Nicotinamide adenine dinucleotide - reduced <-> (S)-3-Hydroxybutanoyl-CoA + Nicotinamide adenine dinucleotide  (cytosol)
   Genes: WP_041096201.1 or WP_041097003.1

20. 3-hydroxyacyl-CoA dehydrogenase (acetoacetyl-CoA) (HACD1i), EC 1.1.1.35
   (S)-3-Hydroxybutanoyl-CoA + Nicotinamide adenine dinucleotide -> Acetoacetyl-CoA + H+ + Nicotinamide adenine dinucleotide - reduced  (cytosol)
   Genes: WP_041096201.1 or WP_041097743.1 or WP_052473288.1

21. 3-ketoacyl-CoA thiolase (KAT1), EC 2.3.1.9
   Acetoacetyl-CoA + Coenzyme A -> 2 Acetyl-CoA  (cytosol)
   Genes: WP_041096886.1

22. Acetyl-CoA C-acyltransferase (butanoyl-CoA) (r) (ACACT2r), EC 2.3.1.9
   Acetyl-CoA + Butanoyl-CoA <-> 3-Oxohexanoyl-CoA + Coenzyme A  (cytosol)
   Genes: WP_041096227.1 or WP_041096687.1 or WP_041098264.1

23. 3-hydroxyacyl-CoA dehydrogenase (3-oxohexanoyl-CoA) (HACD2), EC 1.1.1.35
   3-Oxohexanoyl-CoA + H+ + Nicotinamide adenine dinucleotide - reduced <-> (S)-3-Hydroxyhexanoyl-CoA + Nicotinamide adenine dinucleotide  (cytosol)
   Genes: WP_041096201.1 or WP_041097003.1 or WP_041098262.1

24. 3-hydroxyacyl-CoA dehydrogenase (3-oxohexanoyl-CoA) (HACD2i), EC 1.1.1.35
   (S)-3-Hydroxyhexanoyl-CoA + Nicotinamide adenine dinucleotide -> 3-Oxohexanoyl-CoA + H+ + Nicotinamide adenine dinucleotide - reduced  (cytosol)
   Genes: WP_041096201.1 or WP_052473288.1

25. Acetyl-CoA C-acyltransferase (hexanoyl-CoA) (r) (ACACT3r), EC 2.3.1.9
   Acetyl-CoA + Hexanoyl-CoA (n-C6:0CoA) <-> 3-Oxooctanoyl-CoA + Coenzyme A  (cytosol)
   Genes: WP_041096227.1 or WP_041098264.1

26. 3-hydroxyacyl-CoA dehydrogenase (3-oxooctanoyl-CoA) (HACD3), EC 1.1.1.35
   3-Oxooctanoyl-CoA + H+ + Nicotinamide adenine dinucleotide - reduced <-> (S)-3-Hydroxyoctanoyl-CoA + Nicotinamide adenine dinucleotide  (cytosol)
   Genes: WP_041096201.1 or WP_041097003.1 or WP_041098262.1

27. 3-hydroxyacyl-CoA dehydrogenase (3-oxooctanoyl-CoA) (HACD3i), EC 1.1.1.35
   (S)-3-Hydroxyoctanoyl-CoA + Nicotinamide adenine dinucleotide -> 3-Oxooctanoyl-CoA + H+ + Nicotinamide adenine dinucleotide - reduced  (cytosol)
   Genes: WP_041096201.1 or WP_052473288.1

28. Acetyl-CoA C-acyltransferase (octanoyl-CoA) (r) (ACACT4r), EC 2.3.1.9
   Acetyl-CoA + Octanoyl-CoA (n-C8:0CoA) <-> 3-Oxodecanoyl-CoA + Coenzyme A  (cytosol)
   Genes: WP_041096227.1 or WP_041098264.1

29. 3-hydroxyacyl-CoA dehydrogenase (3-oxodecanoyl-CoA) (HACD4), EC 1.1.1.35
   3-Oxodecanoyl-CoA + H+ + Nicotinamide adenine dinucleotide - reduced <-> (S)-3-Hydroxydecanoyl-CoA + Nicotinamide adenine dinucleotide  (cytosol)
   Genes: WP_041096201.1 or WP_041097003.1 or WP_041098262.1

30. 3-hydroxyacyl-CoA dehydratase (3-hydroxydecanoyl-CoA) (ECOAH4), EC 4.2.1.74
   (S)-3-Hydroxydecanoyl-CoA <-> Trans-Dec-2-enoyl-CoA + H2O  (cytosol)
   Genes: WP_041096201.1 or WP_041097914.1 or WP_041098456.1 or WP_041098567.1 or WP_041099045.1 or WP_041100391.1 or WP_041101151.1

31. Acyl-CoA dehydrogenase (decanoyl-CoA) (ACOAD4f), EC 1.3.99.3
   Decanoyl-CoA (n-C10:0CoA) + Flavin adenine dinucleotide oxidized <-> Trans-Dec-2-enoyl-CoA + Flavin adenine dinucleotide reduced  (cytosol)
   Genes: WP_041098260.1 or WP_041098271.1 or WP_041098322.1 or WP_041099402.1 or WP_041099403.1 or WP_041101304.1

32. 3-hydroxyacyl-CoA dehydrogenase (3-oxodecanoyl-CoA) (HACD4i), EC 1.1.1.35
   (S)-3-Hydroxydecanoyl-CoA + Nicotinamide adenine dinucleotide -> 3-Oxodecanoyl-CoA + H+ + Nicotinamide adenine dinucleotide - reduced  (cytosol)
   Genes: WP_041096201.1 or WP_052473288.1

33. Acetyl-CoA C-acyltransferase (dodecanoyl-CoA) (r) (ACACT6r), EC 2.3.1.9
   Acetyl-CoA + Dodecanoyl-CoA (n-C12:0CoA) <-> 3-Oxotetradecanoyl-CoA + Coenzyme A  (cytosol)
   Genes: WP_041096227.1 or WP_041098264.1

34. 3-hydroxyacyl-CoA dehydrogenase (3-oxotetradecanoyl-CoA) (HACD6), EC 1.1.1.35
   3-Oxotetradecanoyl-CoA + H+ + Nicotinamide adenine dinucleotide - reduced <-> (S)-3-Hydroxytetradecanoyl-CoA + Nicotinamide adenine dinucleotide  (cytosol)
   Genes: WP_041096201.1 or WP_041097003.1 or WP_041098262.1

35. 3-hydroxyacyl-CoA dehydrogenase (3-oxotetradecanoyl-CoA) (HACD6i), EC 1.1.1.35
   (S)-3-Hydroxytetradecanoyl-CoA + Nicotinamide adenine dinucleotide -> 3-Oxotetradecanoyl-CoA + H+ + Nicotinamide adenine dinucleotide - reduced  (cytosol)
   Genes: WP_041096201.1 or WP_052473288.1

36. Acetyl-CoA C-acyltransferase (tetradecanoyl-CoA) (r) (ACACT7r), EC 2.3.1.9
   Acetyl-CoA + Tetradecanoyl-CoA (n-C14:0CoA) <-> 3-Oxohexadecanoyl-CoA + Coenzyme A  (cytosol)
   Genes: WP_041096227.1 or WP_041098264.1

37. 3-hydroxyacyl-CoA dehydrogenase (3-oxohexadecanoyl-CoA) (HACD7), EC 1.1.1.35
   3-Oxohexadecanoyl-CoA + H+ + Nicotinamide adenine dinucleotide - reduced <-> (S)-3-Hydroxyhexadecanoyl-CoA + Nicotinamide adenine dinucleotide  (cytosol)
   Genes: WP_041096201.1 or WP_041097003.1 or WP_041098262.1

38. 3-hydroxyacyl-CoA dehydrogenase (3-oxohexadecanoyl-CoA) (HACD7i), EC 1.1.1.35
   (S)-3-Hydroxyhexadecanoyl-CoA + Nicotinamide adenine dinucleotide -> 3-Oxohexadecanoyl-CoA + H+ + Nicotinamide adenine dinucleotide - reduced  (cytosol)
   Genes: WP_041096201.1 or WP_052473288.1

39. Acetyl-CoA acyltransferase (hexadecanoyl-CoA), (r) (ACACT8r)
   3-Oxooctadecanoyl-CoA + Coenzyme A <-> Acetyl-CoA + Palmitoyl-CoA (n-C16:0CoA)  (cytosol)
   Genes: WP_041096227.1

40. Acetyl-CoA carboxylase (ACCOAC), EC 6.4.1.2
   Acetyl-CoA + ATP + Bicarbonate -> ADP + H+ + Malonyl-CoA + Phosphate  (cytosol)
   Genes: WP_041097602.1 and WP_041098013.1 and WP_041100833.1 and WP_041102493.1

41. Malonyl-CoA-ACP transacylase (MCOATA), EC 2.3.1.86
   Acyl carrier protein + Malonyl-CoA <-> Coenzyme A + Malonyl-[acyl-carrier protein]  (cytosol)
   Genes: WP_041099237.1 or (WP_041099233.1 and WP_041099237.1)

42. Fatty acid biosynthesis (n-C12:0) (C120SN)
   Acetoacetyl-ACP + 14 H+ + 4 Malonyl-[acyl-carrier protein] + 10 Nicotinamide adenine dinucleotide phosphate - reduced -> 4 Acyl carrier protein + 4 CO2 + Dodecanoyl-ACP (n-C12:0ACP) + 5 H2O + 10 Nicotinamide adenine dinucleotide phosphate  (cytosol)
   Genes: WP_041099231.1 and WP_041099235.1 and WP_041099588.1 and WP_041102227.1

43. Acetyl-CoA ACP transacylase (ACOATA), EC 2.3.1.86
   Acyl carrier protein + Acetyl-CoA <-> Acetyl-ACP + Coenzyme A  (cytosol)
   Genes: WP_041102210.1 or (WP_041099233.1 and WP_041102210.1)

44. Beta-ketoacyl-ACP synthase (KAS14), EC 2.3.1.86
   Acetyl-ACP + H+ + Malonyl-[acyl-carrier protein] -> Acyl carrier protein + Acetoacetyl-ACP + CO2  (cytosol)
   Genes: WP_041099231.1 or WP_041102210.1

45. Fatty acid biosynthesis (n-C14:0) (C140SN)
   Acetoacetyl-ACP + 17 H+ + 5 Malonyl-[acyl-carrier protein] + 12 Nicotinamide adenine dinucleotide phosphate - reduced -> 5 Acyl carrier protein + 5 CO2 + 6 H2O + Myristoyl-ACP (n-C14:0ACP) + 12 Nicotinamide adenine dinucleotide phosphate  (cytosol)
   Genes: WP_041099231.1 and WP_041099235.1 and WP_041099588.1 and WP_041102227.1

46. Fatty acid biosynthesis (n-C16:0) (C160SN)
   Acetoacetyl-ACP + 20 H+ + 6 Malonyl-[acyl-carrier protein] + 14 Nicotinamide adenine dinucleotide phosphate - reduced -> 6 Acyl carrier protein + 6 CO2 + 7 H2O + 14 Nicotinamide adenine dinucleotide phosphate + Palmitoyl-ACP (n-C16:0ACP)  (cytosol)
   Genes: WP_041099231.1 and WP_041099235.1 and WP_041099588.1 and WP_041102227.1

47. 3-hydroxy-myristoyl-ACP synthesis (KAS16)
   Dodecanoyl-ACP (n-C12:0ACP) + 2 H+ + Malonyl-[acyl-carrier protein] + Nicotinamide adenine dinucleotide phosphate - reduced -> (R)-3-Hydroxytetradecanoyl-[acyl-carrier protein] + Acyl carrier protein + CO2 + Nicotinamide adenine dinucleotide phosphate  (cytosol)
   Genes: WP_041099231.1 and WP_041099235.1

48. Beta-ketoacyl-ACP synthase (2) (KAS15), EC 2.3.1.180
   Acetyl-CoA + H+ + Malonyl-[acyl-carrier protein] -> Acetoacetyl-ACP + CO2 + Coenzyme A  (cytosol)
   Genes: WP_041102210.1

49. Malonyl-ACP decarboxylase (MACPD), EC 4.1.1.87
   H+ + Malonyl-[acyl-carrier protein] -> Acetyl-ACP + CO2  (cytosol)
   Genes: WP_041102210.1

50. Acetyl-CoA C-acyltransferase (decanoyl-CoA) (r) (ACACT5r), EC 2.3.1.9
   3-Oxododecanoyl-CoA + Coenzyme A -> Acetyl-CoA + Decanoyl-CoA (n-C10:0CoA)  (cytosol)
   Genes: WP_041096227.1 or WP_041098264.1

51. 3-hydroxyacyl-CoA dehydrogenase (3-oxododecanoyl-CoA) (HACD5), EC 1.1.1.35
   3-Oxododecanoyl-CoA + H+ + Nicotinamide adenine dinucleotide - reduced <-> (S)-3-Hydroxydodecanoyl-CoA + Nicotinamide adenine dinucleotide  (cytosol)
   Genes: WP_041096201.1 or WP_041097003.1 or WP_041098262.1

52. 3-hydroxyacyl-CoA dehydrogenase (3-oxododecanoyl-CoA) (HACD5i), EC 1.1.1.35
   (S)-3-Hydroxydodecanoyl-CoA + Nicotinamide adenine dinucleotide -> 3-Oxododecanoyl-CoA + H+ + Nicotinamide adenine dinucleotide - reduced  (cytosol)
   Genes: WP_041096201.1 or WP_052473288.1

53. 3-hydroxyacyl-CoA dehydrogenase (3-oxooctadecanoyl-CoA), peroxisomal (HACD8), EC 1.1.1.35
   3-Oxooctadecanoyl-CoA + H+ + Nicotinamide adenine dinucleotide - reduced <-> (S)-3-Hydroxyoctadecanoyl-CoA + Nicotinamide adenine dinucleotide  (cytosol)
   Genes: WP_041096201.1 or WP_041097003.1

54. 3-hydroxyacyl-CoA dehydrogenase (3-oxooctadecanoyl-CoA) (HACD8i), EC 1.1.1.35
   (S)-3-Hydroxyoctadecanoyl-CoA + Nicotinamide adenine dinucleotide -> 3-Oxooctadecanoyl-CoA + H+ + Nicotinamide adenine dinucleotide - reduced  (cytosol)
   Genes: WP_041096201.1 or WP_052473288.1